Pathway: RIG-I-like receptor signaling pathway - Zalophus californianus (California sea lion)
KEGG pathway zca04622
Organism: Zalophus californianus (California sea lion) (Eukaryotes > Animals > Mammals > Carnivora)
Derived from the reference map by orthology, which does not show that the pathway is active here.
Class: Organismal Systems > Immune system

Specific families of pattern recognition receptors are responsible for detecting viral pathogens and generating innate immune responses. Non-self RNA appearing in a cell as a result of intracellular viral replication is recognized by a family of cytosolic RNA helicases termed RIG-I-like receptors (RLRs). The RLR proteins include RIG-I, MDA5, and LGP2 and are expressed in both immune and nonimmune cells. Upon recognition of viral nucleic acids, RLRs recruit specific intracellular adaptor proteins to initiate signaling pathways that lead to the synthesis of type I interferon and other inflammatory cytokines, which are important for eliminating viruses.

Interactions and regulation (reference wiring, genes placed by orthology)
- TRIM25/113939850 [TRIM25] activates RIGI by ubiquitination.
- RIGI activates MAVS.
- MAVS binds TRAF3, TRADD, TRAF2 and TRAF6.
- TRADD binds TRAF3, TANK and the complex of FADD/113931151 [FADD] + RIPK1.
- TRAF3 binds TANK.
- TRAF2 activates MAP3K7.
- MAP3K7 indirectly activates NFKB1/RELA and MAPK12 group (MAPK12, MAPK11, MAPK14, MAPK13).
- NFKB1/RELA induces expression of 113912225 [IFNA] group (113912225 [IFNA], 113934655 [IFNA], 113934667 [IFNA], 113934678 [IFNA], 113934682 [IFNA], 113934985 [IFNA]), IFNB1, IFNE, IFNK, CXCL8, TNF, IL12A/IL12B and CXCL10.
- TRAF6 activates MAP3K1.
- MAP3K1 indirectly activates NFKB1/RELA, MAPK8/MAPK10/MAPK9 and MAPK12 group.
- CYLD inhibits RIGI.
- RNF125 inhibits RIGI by ubiquitination.
- ISG15 binds RIGI.
- The complex of ATG5 + ATG12 binds RIGI and MAVS.
- STING1 binds MAVS.
- SIKE1 inhibits IKBKE.
- DDX3X/118356611 [DDX3X] binds TBK1.
- PIN1 binds IRF3.
- IRF3 induces expression of 113912225 [IFNA] group, IFNB1, IFNE and IFNK.
- ADAR inhibits RNA.
- DHX58 inhibits RIGI.
- DHX58 activates IFIH1.
- IFIH1 activates MAVS.
- TKFC inhibits IFIH1.
- RNF125 inhibits IFIH1 by ubiquitination.
- ZNFX1 activates MAVS.
- NLRX1 inhibits MAVS.
- OTUD5 inhibits TRAF3.
- The complex of TANK + AZI2 + TBKBP1 activates IKBKG/113930597 [IKBKG]/118356554 [IKBKG].
- The complex of IKBKE + TBK1 + IKBKG/113930597 [IKBKG]/118356554 [IKBKG] activates IRF3 and IRF7 by phosphorylation.
- IRF7 induces expression of 113912225 [IFNA] group, IFNB1, IFNE and IFNK.
- FADD/113931151 [FADD] activates the complex of CASP8 + CASP10.
- The complex of CASP8 + CASP10 indirectly activates the complex of CHUK + IKBKB + IKBKG/113930597 [IKBKG]/118356554 [IKBKG].
- IKBKB phosphorylates NFKBIB/NFKBIA.
- NFKBIB/NFKBIA dissociates from NFKB1/RELA.

Genes
- TBKBP1 (113907988): TANK-binding kinase 1-binding protein 1 isoform X1 [K12652]
- TRAF3 (113908816): LOW QUALITY PROTEIN: TNF receptor-associated factor 3 [K03174]
- NFKBIA (113910226): NF-kappa-B inhibitor alpha isoform X1 [K04734]
- 113912225: interferon alpha [K05414]
- RNF125 (113913142): E3 ubiquitin-protein ligase RNF125 isoform X1 [K12170; EC 2.3.2.27]
- TKFC (113913494): triokinase/FMN cyclase isoform X1 [K00863; EC 2.7.1.28, 2.7.1.29, 4.6.1.15]
- TRAF6 (113913973): TNF receptor-associated factor 6 [K03175; EC 2.3.2.27]
- FADD (113914747): FAS-associated death domain protein [K02373]
- IRF7 (113914873): interferon regulatory factor 7 isoform X1 [K09447]
- RELA (113914948): transcription factor p65 [K04735]
- NLRX1 (113915177): NLR family member X1 [K12653]
- AZI2 (113916474): 5-azacytidine-induced protein 2 [K12651]
- IL12A (113916510): interleukin-12 subunit alpha isoform X1 [K05406]
- PIN1 (113917158): peptidyl-prolyl cis-trans isomerase NIMA-interacting 1 [K09578; EC 5.2.1.8]
- CASP8 (113919983): caspase-8 [K04398; EC 3.4.22.61]
- TANK (113920122): TRAF family member-associated NF-kappa-B activator isoform X1 [K12650]
- CASP10 (113920561): caspase-10 isoform X1 [K04400; EC 3.4.22.63]
- IFIH1 (113920745): interferon-induced helicase C domain-containing protein 1 isoform X1 [K12647; EC 5.6.2.6]
- MAPK12 (113921975): mitogen-activated protein kinase 12 isoform X1 [K04441; EC 2.7.11.24]
- TBK1 (113921986): serine/threonine-protein kinase TBK1 isoform X1 [K05410; EC 2.7.11.10]
- MAPK8 (113922602): mitogen-activated protein kinase 8 isoform X1 [K04440; EC 2.7.11.24]
- MAPK11 (113923113): mitogen-activated protein kinase 11 isoform X1 [K04441; EC 2.7.11.24]
- CHUK (113923411): inhibitor of nuclear factor kappa-B kinase subunit alpha isoform X1 [K04467; EC 2.7.11.10]
- IKBKB (113924180): LOW QUALITY PROTEIN: inhibitor of nuclear factor kappa-B kinase subunit beta [K07209; EC 2.7.11.10]
- NFKB1 (113924266): nuclear factor NF-kappa-B p105 subunit isoform X1 [K02580]
- CXCL10 (113924908): C-X-C motif chemokine 10 [K12671]
- CXCL8 (113925270): interleukin-8 [K10030]
- MAPK10 (113925863): mitogen-activated protein kinase 10 isoform X1 [K04440; EC 2.7.11.24]
- MAPK14 (113926549): mitogen-activated protein kinase 14 isoform X1 [K04441; EC 2.7.11.24]
- MAP3K7 (113926671): mitogen-activated protein kinase kinase kinase 7 isoform X1 [K04427; EC 2.7.11.25]
- RIPK1 (113927116): receptor-interacting serine/threonine-protein kinase 1 isoform X1 [K02861; EC 2.7.11.1]
- ATG5 (113927456): autophagy protein 5 isoform X1 [K08339]
- MAPK13 (113927499): mitogen-activated protein kinase 13 isoform X1 [K04441; EC 2.7.11.24]
- TNF (113927740): tumor necrosis factor [K03156]
- MAPK9 (113928769): mitogen-activated protein kinase 9 isoform X1 [K04440; EC 2.7.11.24]
- ATG12 (113928795): ubiquitin-like protein ATG12 isoform X1 [K08336]
- IL12B (113929340): interleukin-12 subunit beta [K05425]
- MAP3K1 (113929708): mitogen-activated protein kinase kinase kinase 1 isoform X1 [K04416; EC 2.7.11.25]
- STING1 (113929903): stimulator of interferon genes protein isoform X1 [K12654]
- DDX3X (113930323): ATP-dependent RNA helicase DDX3X isoform X1 [K11594; EC 5.6.2.7]
- 113930597: inhibitor of nuclear factor kappa-B kinase subunit gamma [K07210]
- IKBKG (113930605): NF-kappa-B essential modulator isoform X1 [K07210]
- OTUD5 (113930932): OTU domain-containing protein 5 isoform X1 [K12655; EC 3.4.19.12]
- 113931151: FAS-associated death domain protein [K02373]
- ADAR (113932110): double-stranded RNA-specific adenosine deaminase isoform X1 [K12968; EC 3.5.4.37]
- IKBKE (113932728): inhibitor of nuclear factor kappa-B kinase subunit epsilon isoform X1 [K07211; EC 2.7.11.10]
- RIGI (113933994): antiviral innate immune response receptor RIG-I isoform X1 [K12646; EC 5.6.2.6]
- IFNB1 (113934419): interferon beta [K05415]
- TRAF2 (113934602): TNF receptor-associated factor 2 isoform X1 [K03173; EC 2.3.2.27]
- 113934655: interferon alpha [K05414]
- 113934667: interferon alpha [K05414]
- IFNK (113934672): interferon kappa [K05441]
- IFNE (113934677): interferon epsilon [K05442]
- 113934678: interferon alpha [K05414]
- 113934682: interferon alpha [K05414]
- 113934985: interferon alpha [K05414]
- CYLD (113935490): ubiquitin carboxyl-terminal hydrolase CYLD isoform X1 [K08601; EC 3.4.19.12]
- TRADD (113935781): tumor necrosis factor receptor type 1-associated DEATH domain protein [K03171]
- NFKBIB (113936110): NF-kappa-B inhibitor beta [K02581]
- IRF3 (113936398): interferon regulatory factor 3 isoform X1 [K05411]
- SIKE1 (113937802): suppressor of IKBKE 1 isoform X1 [K12656]
- ISG15 (113937949): ubiquitin-like protein ISG15 [K12159]
- ZNFX1 (113938268): NFX1-type zinc finger-containing protein 1 [K27391]
- MAVS (113938749): mitochondrial antiviral-signaling protein isoform X1 [K12648]
- DHX58 (113938951): probable ATP-dependent RNA helicase DHX58 isoform X1 [K12649; EC 5.6.2.6]
- TRIM25 (113939158): E3 ubiquitin/ISG15 ligase TRIM25 isoform X1 [K10652; EC 2.3.2.27]
- 113939850: LOW QUALITY PROTEIN: E3 ubiquitin\/ISG15 ligase TRIM25-like [K10652; EC 2.3.2.27]
- 118356554: inhibitor of nuclear factor kappa-B kinase subunit gamma [K07210]
- 118356611: ATP-dependent RNA helicase DDX3X-like isoform X1 [K11594; EC 5.6.2.7]

Compounds on the reference map, across all species
RNA

Related pathways
- MAPK signaling pathway; Ubiquitin mediated proteolysis; Apoptosis; JAK-STAT signaling pathway
